A KEGG organism pathway
Organism: Methylorubrum zatmanii (Prokaryotes > Bacteria > Alphaproteobacteria > Methylorubrum)
Genes are placed on KEGG's reference pathway by orthology. The organism may not use every step.

## Reactions
  Squalene <=> Diploptene (R07322, EC 5.4.99.17). Catalysed by squalene-hopene/tetraprenyl-beta-curcumene cyclase: B2G69_17180.
  Squalene => Diplopterol. Squalene + H2O <=> Diplopterol (R07323, EC 4.2.1.129). Catalysed by squalene-hopene/tetraprenyl-beta-curcumene cyclase: B2G69_17180.

Name of this pathway: Sesquiterpenoid and triterpenoid biosynthesis - Methylorubrum zatmanii
KEGG pathway mza00909
Class: Metabolism > Metabolism of terpenoids and polyketides
